Galactose metabolism in Saccharothrix variisporea

Class: Carbohydrate metabolism. Proteins placed by automatic annotation (unreviewed entries).

Member: galactokinase (EC 2.7.1.6). Genes: galK (DFJ66_1875, A0A495X3V0)
  alpha-D-galactose + ATP = alpha-D-galactose 1-phosphate + ADP + H(+) [RHEA:13553]
Member: UDP-glucose--hexose-1-phosphate uridylyltransferase (EC 2.7.7.12). Genes: DFJ66_4120 (A0A495XDE3)
  alpha-D-galactose 1-phosphate + UDP-alpha-D-glucose = alpha-D-glucose 1-phosphate + UDP-alpha-D-galactose [RHEA:13989]
Member: UDP-glucose 4-epimerase (EC 5.1.3.2). Genes: DFJ66_2976 (A0A495XDW8)
  UDP-alpha-D-glucose = UDP-alpha-D-galactose [RHEA:22168]
